Amino acid metabolism > amino acid degradation > branched-chain amino acids > valine
Beta vulgaris subsp. vulgaris, MapMan bin assignment (MapMan store resource 534)

Identifier: 4.6.7.6
Parent bin: Amino acid metabolism > amino acid degradation > branched-chain amino acids
Child terms with annotated genes: Amino acid metabolism > amino acid degradation > branched-chain amino acids > valine > 3-hydroxyisobutyrate dehydrogenase (HDH) (1); Amino acid metabolism > amino acid degradation > branched-chain amino acids > valine > methylmalonate-semialdehyde dehydrogenase (MMSD) (2)

Amino acid metabolism > amino acid degradation > branched-chain amino acids > valine > 3-hydroxyisobutyrate dehydrogenase (HDH) (1):
- bv8_187780_acum

Amino acid metabolism > amino acid degradation > branched-chain amino acids > valine > methylmalonate-semialdehyde dehydrogenase (MMSD) (2):
- bv9_221960_zfec
- bv9_221950_csrh
